# Lipid metabolism

Organism: Ananas comosus
Source: MapMan bin assignment (PLAZA 5.0)

Lipid metabolism > fatty acid biosynthesis (114):
Aco003874 LOC109723131 LOC109714781 LOC109724244 Aco030299 Aco020973 LOC109724510 LOC109727313 LOC109712242 LOC109724503 Aco031280 Aco031366 LOC109718284 LOC109727915 LOC109720753 Aco020971 Aco006639 LOC109728427 Aco004541 LOC109725475 Aco003985 LOC109709294 LOC109713204 Aco023600 Aco001770
LOC109718112 Aco020049 Aco007292 Aco000209 LOC109711521 Aco006738 Aco028953 LOC109726638 Aco004321 Aco015814 Aco011296 LOC109706507 Aco001595 Aco017628 Aco021406 Aco000748 LOC109720407 LOC109727035 LOC109719173 Aco001009 Aco007572 Aco003296 LOC109716508 LOC109711374 Aco005822
Aco009505 Aco022793 Aco029824 LOC109717134 Aco021883 Aco009580 LOC109706767 LOC109706734 LOC109714219 LOC109721778 Aco016163 Aco010412 Aco015680 LOC109707587 Aco022642 LOC109724511 LOC109707288 Aco008830 LOC109726142 Aco007554 LOC109720632 LOC109713728 LOC109712705 Aco007338 LOC109713924
Aco009674 Aco017769 LOC109717060 Aco024758 LOC109725805 LOC109727965 Aco008589 LOC109714314 Aco017044 LOC109710515 LOC109722803 LOC109708889 Aco014299 Aco005631 Aco010273 LOC109726849 LOC109709201 Aco007791 LOC109712276 Aco030364 LOC109707652 Aco016929 Aco015619 Aco002559 Aco019631
LOC109722074 LOC109719042 LOC109708822 Aco013664 LOC109710242 LOC109707372 LOC109723506 Aco006068 LOC109717228 LOC109710953 Aco016223 LOC109708512 LOC109712072 Aco016225

Lipid metabolism > glycerolipid biosynthesis (78):
- Aco021733
- LOC109708846 (uncharacterized LOC109708846)
- Aco007843
- LOC109707739 (lysophospholipid acyltransferase 1-like)
- Aco000731
- LOC109717723 (lipid phosphate phosphatase 2-like)
- LOC109717369 (putative dual specificity protein phosphatase DSP8)
- LOC109725775 (phosphatidyl-N-methylethanolamine N-methyltransferase)
- LOC109712551 (diacylglycerol kinase 5-like)
- LOC109709553 (CDP-diacylglycerol--glycerol-3-phosphate 3-phosphatidyltransferase 1, chloroplastic-like)
- Aco020738
- Aco002071
- Aco013581
- LOC109728128 (ethanolamine-phosphate cytidylyltransferase-like)
- Aco015987
- Aco008246
- Aco018097
- Aco027210
- LOC109707665 (1-acyl-sn-glycerol-3-phosphate acyltransferase 1, chloroplastic-like)
- LOC109707649 (putative dual specificity protein phosphatase DSP8)
- Aco025397
- LOC109719840 (probable glycerol-3-phosphate acyltransferase 3)
- Aco000575
- Aco018528
- Aco015377
- Aco017523
- Aco009392
- Aco011609
- Aco009461
- Aco014483
- LOC109711244 (PRELI domain containing protein 3A)
- Aco021911
- Aco006595
- Aco009826
- Aco013691
- LOC109720741 (probable glycerol-3-phosphate dehydrogenase [NAD(+)] 1, cytosolic)
- Aco017001
- Aco002605
- Aco012114
- Aco001515
- Aco030628
- Aco009941
- LOC109724305 (lipid phosphate phosphatase gamma, chloroplastic)
- Aco003425
- Aco018566
- Aco004810
- Aco028135
- LOC109716996 (thiamine phosphate phosphatase-like protein)
- LOC109709787 (phosphatidylcholine:diacylglycerol cholinephosphotransferase 1-like)
- LOC109717866 (glycerol-3-phosphate acyltransferase 1)
- Aco008308
- LOC109720631 (diacylglycerol kinase 5-like)
- Aco013692
- LOC109725908 (phospholipid:diacylglycerol acyltransferase 1-like)
- Aco012777
- LOC109720981 (probable choline kinase 2)
- LOC109715168 (glycerol-3-phosphate acyltransferase 3-like)
- LOC109707972 (glycerol-3-phosphate 2-O-acyltransferase 6-like)
- Aco014406
- Aco030508
- LOC109708514 (probable glycerol-3-phosphate acyltransferase 3)
- Aco006708
- Aco000411
- LOC109709866 (inorganic pyrophosphatase 2-like)
- LOC109719542 (ethanolamine-phosphate cytidylyltransferase-like)
- Aco012400
- Aco021829
- Aco007248
- Aco020811
- Aco012059
- LOC109722178 (phosphoethanolamine N-methyltransferase 1-like)
- Aco016993
- Aco009930
- Aco005971
- Aco001809
- Aco009167
- LOC109721907 (lipid phosphate phosphatase 2-like)
- LOC109706859 (probable ethanolamine kinase)

Lipid metabolism > galactolipid and sulfolipid biosynthesis (17):
- Aco001393
- Aco004014
- Aco006436
- Aco007065
- Aco007349
- Aco011528
- Aco016773
- Aco016848
- Aco017688
- Aco019702
- Aco031850
- LOC109706528 (probable monogalactosyldiacylglycerol synthase 3, chloroplastic)
- LOC109718798 (digalactosyldiacylglycerol synthase 2, chloroplastic-like)
- LOC109719243 (sulfoquinovosyl transferase SQD2)
- LOC109719544 (UDP-sulfoquinovose synthase, chloroplastic)
- LOC109726672 (digalactosyldiacylglycerol synthase 1, chloroplastic-like)
- LOC109728105 (phosphatidate phosphatase PAH1)

Lipid metabolism > sphingolipid biosynthesis (38):
Aco007561 LOC109708387 Aco020413 Aco002873 LOC109707005 LOC109717087 Aco023438 Aco008665 Aco014134 Aco006813 LOC109717413 LOC109708463 Aco003614 Aco015587 Aco013283 LOC109711326 Aco002232 LOC109728676 Aco008702 Aco010090 Aco017820 Aco012643 Aco023437 Aco005283 LOC109728891
LOC109710958 LOC109714313 LOC109715616 Aco016860 LOC109714024 LOC109721237 Aco023407 Aco005537 LOC109714967 Aco017742 LOC109707218 Aco029879 Aco013946

Lipid metabolism > phytosterol biosynthesis (35):
Aco010658, LOC109722883, LOC109719060, LOC109708252, Aco030372, Aco031213, Aco022566, LOC109711883, Aco027432, Aco000232, Aco002234, Aco019304, Aco014010, Aco011779, Aco026057, Aco028361, Aco026474, Aco003709, Aco009713, Aco027771, Aco004750, Aco028362, LOC109723586, LOC109704503, LOC109707988,
Aco006951, Aco015811, Aco023635, Aco002251, Aco005025, LOC109720663, LOC109718708, Aco019063, LOC109709263, Aco024686

Lipid metabolism > lipid A biosynthesis (6):
- Aco005654
- Aco006618
- Aco010515
- Aco011472
- Aco013312
- Aco018426

Lipid metabolism > lipid degradation (107):
Aco000246, Aco000303, Aco001284, Aco001285, Aco001838, Aco001842, Aco003373, Aco004295, Aco004311, Aco004480, Aco004799, Aco005510, Aco005581, Aco006092, Aco006348, Aco006906, Aco007008, Aco007248, Aco007255, Aco007369, Aco008257, Aco008366, Aco008626, Aco008693, Aco009034,
Aco009073, Aco009741, Aco010368, Aco010396, Aco010785, Aco011405, Aco011665, Aco012866, Aco013079, Aco014230, Aco014402, Aco014512, Aco014636, Aco018351, Aco019036, Aco019548, Aco019972, Aco020547, Aco022872, Aco022926, Aco023017, Aco024876, Aco024890, Aco025507, Aco028491,
Aco029053, Aco029219, Aco029658, LOC109704426, LOC109706574, LOC109707935, LOC109708443, LOC109708720, LOC109709241, LOC109709325, LOC109709364, LOC109709556, LOC109709684, LOC109709830, LOC109710253, LOC109710316, LOC109710663, LOC109710921, LOC109711308, LOC109711980, LOC109712303, LOC109713362, LOC109713589, LOC109713992, LOC109714198,
LOC109714847, LOC109714894, LOC109714939, LOC109715381, LOC109716646, LOC109716921, LOC109717744, LOC109717770, LOC109717994, LOC109718094, LOC109718595, LOC109718643, LOC109719080, LOC109720207, LOC109720243, LOC109720408, LOC109720741, LOC109721141, LOC109721712, LOC109722495, LOC109723349, LOC109724111, LOC109724112, LOC109724316, LOC109724762,
LOC109724911, LOC109725196, LOC109725991, LOC109726333, LOC109728106, LOC109728380, LOC109728938

Lipid metabolism > lipid trafficking (44):
Aco001682, Aco003112, Aco005098, Aco006773, Aco006844, Aco009922, Aco010484, Aco010936, Aco011894, Aco012364, Aco013022, Aco013102, Aco014553, Aco017018, Aco017184, Aco018622, Aco018675, Aco021185, Aco021618, Aco022213, Aco023353, Aco027000, Aco028137, Aco028187, Aco028350,
Aco030334, Aco030990, LOC109707618, LOC109708982, LOC109709534, LOC109710064, LOC109710150, LOC109711045, LOC109712480, LOC109713341, LOC109715614, LOC109715844, LOC109718308, LOC109718345, LOC109723084, LOC109723174, LOC109724273, LOC109725147, LOC109728281

Lipid metabolism > lipid droplet-associated activities (21):
- Aco002974
- Aco005428
- Aco006027
- Aco012260
- Aco012863
- Aco013121
- Aco013429
- Aco013430
- Aco013431
- Aco020057
- Aco021265
- Aco028942
- Aco031788
- LOC109706869 (uncharacterized LOC109706869)
- LOC109708137 (peroxygenase-like)
- LOC109711052 (11-beta-hydroxysteroid dehydrogenase-like 5)
- LOC109712254 (oleosin 5-like)
- LOC109723071 (11-beta-hydroxysteroid dehydrogenase 1B-like)
- LOC109724307 (stress-related protein)
- LOC109726739 (11-beta-hydroxysteroid dehydrogenase 1B-like)
- LOC109728018 (REF/SRPP-like protein Os05g0151300/LOC_Os05g05940)

Identifier: 5
Child terms with annotated genes: Lipid metabolism > fatty acid biosynthesis (114); Lipid metabolism > glycerolipid biosynthesis (78); Lipid metabolism > galactolipid and sulfolipid biosynthesis (17); Lipid metabolism > sphingolipid biosynthesis (38); Lipid metabolism > phytosterol biosynthesis (35); Lipid metabolism > lipid A biosynthesis (6); Lipid metabolism > lipid degradation (107); Lipid metabolism > lipid trafficking (44); Lipid metabolism > lipid droplet-associated activities (21)
